# PCGF2
Organism: Homo sapiens
Evidence: text mining, prediction, high-throughput screens or automatic expansion of pathway diagrams; not curated as such by hand
Identifier: P35227
Protein name: Polycomb group RING finger protein 2

Text-mined or predicted regulation:
HOXA7 (Homeobox protein Hox-A7) induces transcription of PCGF2 [ExTRI; PMID 22085718]
ID1 (DNA-binding protein inhibitor ID-1) induces transcription of PCGF2 [GEREDB; PMID 20697353]
SPI1 (Transcription factor PU.1) induces transcription of PCGF2 [ENCODE-proximal, ExTRI; PMID 17452456]
Transcription factors without a cited paper, each regulates transcription of PCGF2: BDP1 [ENCODE-proximal]; CTCF, E2F4, EGR1, FOXA1, HNF4A, MITF, TFAP2C [PAZAR, DoRothEA confidence D]; ETV4, FOXP2, HBP1, MXI1 [ReMap, DoRothEA confidence D]; USF2 [ARACNe-GTEx, ReMap, DoRothEA confidence C]